Chlorophyll biosynthesis in Aliterella atlantica CENA595

Class: Porphyrin-containing compound metabolism. Proteins placed by automatic annotation (unreviewed entries).

Member: magnesium chelatase (EC 6.6.1.1). Genes: UH38_18365 (A0A0D8ZT65), UH38_03270 (A0A0D8ZWG3)
  protoporphyrin IX + Mg(2+) + ATP + H2O = Mg-protoporphyrin IX + ADP + phosphate + 3 H(+) [RHEA:13961]
